One subsystem of EMBL GEMs Gluconobacter oxydans H24, a genome-scale metabolic model of Gluconobacter oxydans H24: 117 reactions and 89 genes.
The model file names no subsystems; reactions are grouped by the subsystem or pathway that their identifiers have in BiGG, VMH, KEGG or MetaCyc, so a group may be only a fragment of its pathway.

1. 4-amino-4-deoxychorismate synthase, EC 2.6.1.85
   Chorismate + L-Glutamine -> 4-amino-4-deoxychorismate + L-Glutamate  (cytosol)

2. 4-aminobenzoate synthase, EC 4.1.3.38
   4-amino-4-deoxychorismate -> 4-Aminobenzoate + H+ + Pyruvate  (cytosol)
   Genes: WP_015074783.1

3. Dihydrofolate synthase, EC 6.3.2.17
   ATP + Dihydropteroate + L-Glutamate -> ADP + 7,8-Dihydrofolate + H+ + Phosphate  (cytosol)
   Genes: WP_015072775.1

4. Dihydrofolate reductase, EC 1.5.1.3
   7,8-Dihydrofolate + H+ + Nicotinamide adenine dinucleotide phosphate - reduced <-> Nicotinamide adenine dinucleotide phosphate + 5,6,7,8-Tetrahydrofolate  (cytosol)

5. Gamma-glutamylcysteine synthetase, EC 6.3.2.2
   ATP + L-Cysteine + L-Glutamate -> ADP + Gamma-L-Glutamyl-L-cysteine + H+ + Phosphate  (cytosol)

6. Glutathione synthetase, EC 6.3.2.3
   ATP + Gamma-L-Glutamyl-L-cysteine + Glycine -> ADP + Reduced glutathione + H+ + Phosphate  (cytosol)
   Genes: WP_015072178.1

7. Formaldehyde glutathione ligase (spontaneous), EC 4.4.1.22
   Formaldehyde + Reduced glutathione <-> Hydroxymethylglutathione  (cytosol)
   Genes: none (spontaneous)

8. Formaldehyde dehydrogenase, EC 1.1.1, 1.1.1.284
   Hydroxymethylglutathione + Nicotinamide adenine dinucleotide <-> S-Formylglutathione + H+ + Nicotinamide adenine dinucleotide - reduced  (cytosol)
   Genes: WP_016737755.1 or WP_016738644.1

9. S-Formylglutathione hydralase, EC 3.1.2.12
   S-Formylglutathione + H2O -> Formate + Reduced glutathione + H+  (cytosol)
   Genes: WP_003618986.1

10. Glutathione oxidoreductase, EC 1.8.1.7
   Oxidized glutathione + H+ + Nicotinamide adenine dinucleotide phosphate - reduced <-> 2 Reduced glutathione + Nicotinamide adenine dinucleotide phosphate  (cytosol)
   Genes: WP_015072194.1

11. Glutamyl-tRNA synthetase, EC 6.1.1.24
   ATP + L-Glutamate + TRNA (Glu) -> AMP + L-Glutamyl-tRNA(Glu) + Diphosphate  (cytosol)
   Genes: WP_007282521.1 or WP_015072715.1

12. Glutamyl-tRNA reductase, EC 1.2.1.70
   L-Glutamyl-tRNA(Glu) + H+ + Nicotinamide adenine dinucleotide phosphate - reduced -> L-Glutamate 1-semialdehyde + Nicotinamide adenine dinucleotide phosphate + TRNA (Glu)  (cytosol)

13. Glutamate-1-semialdehyde aminotransferase, EC 5.4.3.8
   L-Glutamate 1-semialdehyde <-> 5-Amino-4-oxopentanoate  (cytosol)

14. Porphobilinogen synthase, EC 4.2.1.24
   2 5-Amino-4-oxopentanoate -> H+ + 2 H2O + Porphobilinogen  (cytosol)
   Genes: WP_015074087.1

15. Hydroxymethylbilane synthase, EC 4.3.1.8
   H2O + 4 Porphobilinogen -> Hydroxymethylbilane + 4 Ammonium  (cytosol)
   Genes: WP_015072160.1

16. Uroporphyrinogen-III synthase, EC 4.2.1.75
   Hydroxymethylbilane -> H2O + Uroporphyrinogen III  (cytosol)

17. Uroporphyrinogen methyltransferase, EC 2.1.1.107
   2 S-Adenosyl-L-methionine + Uroporphyrinogen III -> 2 S-Adenosyl-L-homocysteine + Dihydrosirohydrochlorin + H+  (cytosol)
   Genes: WP_016737766.1

18. Sirohydrochlorin dehydrogenase (NAD), EC 1.3.1.76
   Dihydrosirohydrochlorin + Nicotinamide adenine dinucleotide -> H+ + Nicotinamide adenine dinucleotide - reduced + Sirohydrochlorin  (cytosol)
   Genes: WP_016737766.1

19. Sirohydrochlorin ferrochelatase, EC 4.99.1.4
   Fe2+ + Sirohydrochlorin -> 3 H+ + Siroheme  (cytosol)
   Genes: WP_016737766.1

20. Uroporphyrinogen decarboxylase (uroporphyrinogen III), EC 4.1.1.37
   4 H+ + Uroporphyrinogen III -> 4 CO2 + Coproporphyrinogen III  (cytosol)
   Genes: WP_015072905.1

21. Coproporphyrinogen oxidase (O2 required), EC 1.3.3.3
   Coproporphyrinogen III + 2 H+ + O2 -> 2 CO2 + 2 H2O + Protoporphyrinogen IX  (cytosol)
   Genes: WP_015072143.1 or WP_015072411.1

22. Protoporphyrinogen oxidase (aerobic), EC 1.3.3.4
   1.5 O2 + Protoporphyrinogen IX -> 3 H2O + Protoporphyrin  (cytosol)
   Genes: WP_015072907.1

23. Ferrochelatase, EC 4.99.1.1
   Fe2+ + Protoporphyrin -> 2 H+ + Protoheme  (cytosol)
   Genes: WP_015073055.1

24. Heme O synthase, EC 2.5.1.-
   Farnesyl diphosphate + H2O + Protoheme -> Heme O + Diphosphate  (cytosol)
   Genes: WP_015072176.1

25. Oxygen Independent coproporphyrinogen-III oxidase, EC 1.3.99.22
   2 S-Adenosyl-L-methionine + Coproporphyrinogen III -> 2 CO2 + 2 5'-Deoxyadenosine + 2 L-Methionine + Protoporphyrinogen IX  (cytosol)
   Genes: WP_015072411.1

26. 5'-deoxyadenosine nuclosidase
   5'-Deoxyadenosine + H2O -> 5'-deoxyribose + Adenine  (cytosol)

27. O-Phospho-4-hydroxy-L-threonine:2-oxoglutarate aminotransferase, EC 2.6.1.52
   L-Glutamate + 2-Oxo-3-hydroxy-4-phosphobutanoate <-> 2-Oxoglutarate + O-Phospho-4-hydroxy-L-threonine  (cytosol)

28. 4-Hydroxy-L-threonine synthase, EC 4.2.3.1
   H2O + O-Phospho-4-hydroxy-L-threonine -> 4-Hydroxy-L-threonine + Phosphate  (cytosol)
   Genes: WP_007282404.1

29. Pyridoxine 5'-phosphate synthase
   1-deoxy-D-xylulose 5-phosphate + Nicotinamide adenine dinucleotide + O-Phospho-4-hydroxy-L-threonine -> CO2 + H+ + 2 H2O + Nicotinamide adenine dinucleotide - reduced + Pyridoxine 5'-phosphate + Phosphate  (cytosol)
   Genes: WP_007281851.1 and WP_015074137.1

30. Pyridoxine 5'-phosphate oxidase, EC 1.4.3.5
   O2 + Pyridoxine 5'-phosphate -> Hydrogen peroxide + Pyridoxal 5'-phosphate  (cytosol)
   Genes: WP_015074826.1

31. Alanine transaminase
   L-Alanine + Pyridoxal 5'-phosphate -> Pyridoxamine 5'-phosphate + Pyruvate  (cytosol)

32. Pyridoxamine 5'-phosphate oxidase, EC 1.4.3.5
   H2O + O2 + Pyridoxamine 5'-phosphate -> Hydrogen peroxide + Ammonium + Pyridoxal 5'-phosphate  (cytosol)
   Genes: WP_015074826.1

33. Pyridoxal 5-phosphate phosphatase, EC 3.1.3.74
   H2O + Pyridoxal 5'-phosphate -> Phosphate + Pyridoxal  (cytosol)
   Genes: WP_015072319.1

34. Pyridoxal kinase, EC 2.7.1.35
   ATP + Pyridoxal -> ADP + H+ + Pyridoxal 5'-phosphate  (cytosol)

35. Pyridoxine 5-phosphate phosphatase, EC 3.1.3.74
   H2O + Pyridoxine 5'-phosphate -> Phosphate + Pyridoxine  (cytosol)
   Genes: WP_015072319.1

36. S-adenosylmethione:2-demthylmenaquinole methyltransferase (menaquinone 8), EC 2.1.1.163
   2-Demethylmenaquinol 8 + S-Adenosyl-L-methionine -> S-Adenosyl-L-homocysteine + H+ + Menaquinol 8  (cytosol)
   Genes: WP_015073043.1 or WP_016738247.1

37. 4-amino-2-methyl-5-phosphomethylpyrimidine synthetase
   5-amino-1-(5-phospho-D-ribosyl)imidazole + H2O -> 4-Amino-2-methyl-5-phosphomethylpyrimidine + 2 Formate + 4 H+  (cytosol)
   Genes: WP_015072367.1

38. Phosphomethylpyrimidine kinase, EC 2.7.4.7
   4-Amino-2-methyl-5-phosphomethylpyrimidine + ATP -> 2-Methyl-4-amino-5-hydroxymethylpyrimidine diphosphate + ADP  (cytosol)
   Genes: WP_015072333.1

39. Thiamine-phosphate diphosphorylase, EC 2.5.1.3
   2-Methyl-4-amino-5-hydroxymethylpyrimidine diphosphate + 4-Methyl-5-(2-phosphoethyl)-thiazole + H+ -> Diphosphate + Thiamin monophosphate  (cytosol)
   Genes: WP_015072333.1 or WP_015073950.1

40. Thiamine-phosphate kinase, EC 2.7.4.16
   ATP + Thiamin monophosphate -> ADP + Thiamine diphosphate  (cytosol)
   Genes: WP_015073977.1 or WP_041240826.1

41. 4-amino-2-methyl-5-phosphomethylpyrimidine synthetase
   5-amino-1-(5-phospho-D-ribosyl)imidazole + H2O + Nicotinamide adenine dinucleotide -> 4-Amino-2-methyl-5-phosphomethylpyrimidine + 2 Formate + 3 H+ + Nicotinamide adenine dinucleotide - reduced  (cytosol)
   Genes: WP_015072367.1

42. Aspartate 1-decarboxylase, EC 4.1.1.15
   L-Aspartate + H+ -> Beta-Alanine + CO2  (cytosol)
   Genes: WP_015073916.1

43. Pantothenate synthase, EC 6.3.2.1
   Beta-Alanine + ATP + (R)-Pantoate -> AMP + H+ + (R)-Pantothenate + Diphosphate  (cytosol)
   Genes: WP_007283225.1

44. Pantothenate kinase, EC 2.7.1.33
   ATP + (R)-Pantothenate -> D-4'-Phosphopantothenate + ADP + H+  (cytosol)
   Genes: WP_007282108.1

45. Phosphopantothenate-cysteine ligase, EC 6.3.2.5
   D-4'-Phosphopantothenate + CTP + L-Cysteine -> N-((R)-4-Phosphopantothenoyl)-L-cysteine + CMP + H+ + Diphosphate  (cytosol)
   Genes: WP_015073965.1

46. Phosphopantothenoylcysteine decarboxylase, EC 4.1.1.36
   N-((R)-4-Phosphopantothenoyl)-L-cysteine + H+ -> CO2 + Pantetheine 4'-phosphate  (cytosol)
   Genes: WP_015073965.1

47. Pantetheine-phosphate adenylyltransferase, EC 2.7.7.3
   ATP + H+ + Pantetheine 4'-phosphate -> Dephospho-CoA + Diphosphate  (cytosol)
   Genes: WP_015073045.1

48. Dephospho-CoA kinase, EC 2.7.1.24
   ATP + Dephospho-CoA -> ADP + Coenzyme A + H+  (cytosol)
   Genes: WP_015072097.1

49. L-aspartate oxidase
   L-Aspartate + Ubiquinone-8 -> H+ + Iminoaspartate + Ubiquinol-8  (cytosol)
   Genes: WP_015074186.1

50. Quinolinate synthase, EC 2.5.1.72
   Dihydroxyacetone phosphate + Iminoaspartate -> 2 H2O + Phosphate + Quinolinate  (cytosol)
   Genes: WP_007283756.1

51. Nicotinate-nucleotide diphosphorylase (carboxylating), EC 2.4.2.19
   2 H+ + 5-Phospho-alpha-D-ribose 1-diphosphate + Quinolinate -> CO2 + Nicotinate D-ribonucleotide + Diphosphate  (cytosol)
   Genes: WP_015074185.1

52. L-aspartate oxidase, EC 1.5.99
   L-Aspartate + Fumarate -> H+ + Iminoaspartate + Succinate  (cytosol)
   Genes: WP_015074186.1

53. L-aspartate oxidase, EC 1.4.3.16
   L-Aspartate + O2 -> H+ + Hydrogen peroxide + Iminoaspartate  (cytosol)
   Genes: WP_015074186.1

54. Biotin synthase (ala-L producing)
   L-Cysteine + Dethiobiotin -> L-Alanine + Biotin + 2 H+  (cytosol)
   Genes: WP_015074792.1

55. Biotin synthase, EC 2.8.1.6
   Dethiobiotin + 2 Sulfur <-> Biotin + Hydrogen sulfide  (cytosol)
   Genes: WP_007283408.1

56. Biotin synthase, EC 2.8.1.6
   S-Adenosyl-L-methionine + Dethiobiotin + Sulfur -> Biotin + 5'-Deoxyadenosine + H+ + L-Methionine  (cytosol)
   Genes: WP_015074792.1

57. 3,4-Dihydroxy-2-butanone-4-phosphate synthase, EC 4.1.99.12
   D-Ribulose 5-phosphate -> 3,4-dihydroxy-2-butanone 4-phosphate + Formate + H+  (cytosol)
   Genes: WP_015072963.1

58. Riboflavin synthase, EC 2.5.1.78
   4-(1-D-Ribitylamino)-5-aminouracil + 3,4-dihydroxy-2-butanone 4-phosphate -> 6,7-Dimethyl-8-(1-D-ribityl)lumazine + 2 H2O + Phosphate  (cytosol)
   Genes: WP_015072962.1 or (WP_015072962.1 and WP_015072964.1)

59. Riboflavin synthase, EC 2.5.1.9
   2 6,7-Dimethyl-8-(1-D-ribityl)lumazine -> 4-(1-D-Ribitylamino)-5-aminouracil + Riboflavin  (cytosol)
   Genes: WP_015072962.1 or WP_015072964.1 or (WP_015072962.1 and WP_015072964.1)

60. Riboflavin kinase, EC 2.7.1.26
   ATP + Riboflavin -> ADP + FMN + H+  (cytosol)
   Genes: WP_007283108.1

61. FMN adenylyltransferase, EC 2.7.7.2
   ATP + FMN + H+ -> Flavin adenine dinucleotide oxidized + Diphosphate  (cytosol)
   Genes: WP_007283108.1

62. FMN reductase, EC 1.5.1.42
   FMN + H+ + Nicotinamide adenine dinucleotide - reduced -> Reduced FMN + Nicotinamide adenine dinucleotide  (cytosol)
   Genes: WP_015072240.1 or WP_016737815.1

63. FMN reductase, EC 1.5.1.39
   FMN + H+ + Nicotinamide adenine dinucleotide phosphate - reduced -> Reduced FMN + Nicotinamide adenine dinucleotide phosphate  (cytosol)
   Genes: WP_015072240.1

64. 1,4-dihydroxy-2-napthoyl-CoA synthase
   H+ + O-Succinylbenzoyl-CoA -> 1,4-dihydroxy-2-napthoyl-CoA + H2O  (cytosol)

65. 1,4-dihydroxy-2-napthoyl-CoA thioesterase
   1,4-dihydroxy-2-napthoyl-CoA + H2O -> Coenzyme A + 1,4-Dihydroxy-2-naphthoate + H+  (cytosol)
   Genes: WP_015072338.1

66. 1,4-dihydroxy-2-naphthoate octaprenyltransferase
   1,4-Dihydroxy-2-naphthoate + All-trans-Octaprenyl diphosphate -> 2-Demethylmenaquinone 8 + CO2 + H+ + Diphosphate  (cytosol)

67. S-adenosylmethione:2-demethylmenaquinone methyltransferase
   2-Demethylmenaquinone 8 + S-Adenosyl-L-methionine -> S-Adenosyl-L-homocysteine + H+ + Menaquinone 8  (cytosol)
   Genes: WP_016738247.1

68. L-aspartate oxidase
   L-Aspartate + Menaquinone 8 -> H+ + Iminoaspartate + Menaquinol 8  (cytosol)
   Genes: WP_015074186.1

69. 1-Deoxy-D-xylulose kinase, EC 2.7.1
   ATP + 1-deoxy-D-xylulose -> ADP + 1-deoxy-D-xylulose 5-phosphate + H+  (cytosol)
   Genes: WP_015074070.1

70. 1-deoxy-D-xylulose reductoisomerase, EC 1.1.1.267
   1-deoxy-D-xylulose 5-phosphate + H+ + Nicotinamide adenine dinucleotide phosphate - reduced -> 2-C-methyl-D-erythritol 4-phosphate + Nicotinamide adenine dinucleotide phosphate  (cytosol)
   Genes: WP_016737687.1

71. 2-C-methyl-D-erythritol 4-phosphate cytidylyltransferase, EC 2.7.7.60
   2-C-methyl-D-erythritol 4-phosphate + CTP + H+ -> 4-(cytidine 5'-diphospho)-2-C-methyl-D-erythritol + Diphosphate  (cytosol)

72. 4-(cytidine 5'-diphospho)-2-C-methyl-D-erythritol kinase, EC 2.7.1.148
   4-(cytidine 5'-diphospho)-2-C-methyl-D-erythritol + ATP -> 2-phospho-4-(cytidine 5'-diphospho)-2-C-methyl-D-erythritol + ADP + H+  (cytosol)
   Genes: WP_015072432.1

73. 2-C-methyl-D-erythritol 2,4-cyclodiphosphate synthase, EC 4.6.1.12
   2-phospho-4-(cytidine 5'-diphospho)-2-C-methyl-D-erythritol -> 2-C-methyl-D-erythritol 2,4-cyclodiphosphate + CMP  (cytosol)
   Genes: WP_015072347.1

74. 2C-methyl-D-erythritol 2,4 cyclodiphosphate dehydratase
   2-C-methyl-D-erythritol 2,4-cyclodiphosphate + Nicotinamide adenine dinucleotide - reduced -> 1-hydroxy-2-methyl-2-(E)-butenyl 4-diphosphate + H2O + Nicotinamide adenine dinucleotide  (cytosol)
   Genes: WP_007282057.1 or WP_016738019.1

75. 1-hydroxy-2-methyl-2-(E)-butenyl 4-diphosphate reductase (dmpp), EC 1.17.1.2
   H+ + 1-hydroxy-2-methyl-2-(E)-butenyl 4-diphosphate + Nicotinamide adenine dinucleotide - reduced -> Dimethylallyl diphosphate + H2O + Nicotinamide adenine dinucleotide  (cytosol)
   Genes: WP_007283514.1 or WP_016738182.1

76. Dimethylallyltranstransferase, EC 2.5.1.1
   Dimethylallyl diphosphate + Isopentenyl diphosphate -> Geranyl diphosphate + Diphosphate  (cytosol)
   Genes: WP_007282269.1 or WP_015073670.1

77. Geranyltranstransferase, EC 2.5.1.10
   Geranyl diphosphate + Isopentenyl diphosphate -> Farnesyl diphosphate + Diphosphate  (cytosol)
   Genes: WP_007282269.1 or WP_015073670.1 or WP_015074126.1

78. Octaprenyl pyrophosphate synthase, EC 2.5.1.90
   Farnesyl diphosphate + 5 Isopentenyl diphosphate -> All-trans-Octaprenyl diphosphate + 5 Diphosphate  (cytosol)
   Genes: WP_007282269.1

79. Undecaprenyl diphosphate synthase, EC 2.5.1, 2.5.1.31, 2.5.1.
   Farnesyl diphosphate + 8 Isopentenyl diphosphate -> 8 Diphosphate + Undecaprenyl diphosphate  (cytosol)
   Genes: WP_015072270.1

80. 1-hydroxy-2-methyl-2-(E)-butenyl 4-diphosphate reductase (ipdp), EC 1.17.1.2
   H+ + 1-hydroxy-2-methyl-2-(E)-butenyl 4-diphosphate + Nicotinamide adenine dinucleotide - reduced -> H2O + Isopentenyl diphosphate + Nicotinamide adenine dinucleotide  (cytosol)
   Genes: WP_007283514.1 or WP_016738182.1

81. Thiazole phosphate synthesis
   ATP + L-Cysteine + 1-deoxy-D-xylulose 5-phosphate + L-Tyrosine -> 4-Methyl-5-(2-phosphoethyl)-thiazole + L-Alanine + AMP + CO2 + H+ + H2O + Diphosphate + 4-Hydroxy-benzyl alcohol  (cytosol)
   Genes: WP_015073951.1 or WP_015073977.1

82. Erythrose 4-phosphate dehydrogenase, EC 1.2.1.72
   D-Erythrose 4-phosphate + H2O + Nicotinamide adenine dinucleotide <-> 4-Phospho-D-erythronate + 2 H+ + Nicotinamide adenine dinucleotide - reduced  (cytosol)
   Genes: WP_015073278.1

83. Erythronate 4-phosphate (4per) dehydrogenase, EC 1.1.1.290
   4-Phospho-D-erythronate + Nicotinamide adenine dinucleotide <-> H+ + Nicotinamide adenine dinucleotide - reduced + 2-Oxo-3-hydroxy-4-phosphobutanoate  (cytosol)

84. GDP diphosphokinase, EC 2.7.6.5
   ATP + GDP -> AMP + H+ + Guanosine 3',5'-bis(diphosphate)  (cytosol)
   Genes: WP_041240763.1

85. Guanosine-3',5'-bis(diphosphate) 3'-diphosphatase, EC 3.1.7.2
   H2O + Guanosine 3',5'-bis(diphosphate) -> GDP + Diphosphate  (cytosol)
   Genes: WP_041240763.1

86. Glutathione hydralase (periplasmic), EC 3.4.19, 3.4.19.13
   Reduced glutathione + H2O -> Cys-Gly + L-Glutamate  (periplasm)
   Genes: WP_015072448.1 or WP_015072570.1

87. GTP cyclohydrolase I, EC 3.5.4.16
   GTP + H2O -> 2-Amino-4-hydroxy-6-(erythro-1,2,3-trihydroxypropyl)dihydropteridine triphosphate + Formate + H+  (cytosol)
   Genes: WP_015072443.1 or WP_015072627.1

88. Dihydroneopterin triphosphate pyrophosphatase, EC 3.6.1.67
   2-Amino-4-hydroxy-6-(erythro-1,2,3-trihydroxypropyl)dihydropteridine triphosphate + H2O -> Dihydroneopterin monophosphate + H+ + Diphosphate  (cytosol)
   Genes: WP_015072283.1 or WP_015073083.1 or WP_015073613.1 or WP_015073980.1 or WP_016738552.1

89. Dihydroneopterin monophosphate dephosphorylase, EC 3.6.1.-
   Dihydroneopterin monophosphate + H2O -> Dihydroneopterin + Phosphate  (cytosol)
   Genes: WP_015073613.1 or WP_015073980.1

90. GTP cyclohydrolase II (25drapp), EC 3.5.4.25
   GTP + 3 H2O -> 2,5-Diamino-6-(ribosylamino)-4-(3H)-pyrimidinone 5'-phosphate + Formate + 2 H+ + Diphosphate  (cytosol)
   Genes: WP_015072963.1

91. Diaminohydroxyphosphoribosylaminopryrimidine deaminase (25drapp), EC 3.5.4.26
   2,5-Diamino-6-(ribosylamino)-4-(3H)-pyrimidinone 5'-phosphate + H+ + H2O -> 5-Amino-6-(5'-phosphoribosylamino)uracil + Ammonium  (cytosol)
   Genes: WP_015072965.1

92. 5-amino-6-(5-phosphoribosylamino)uracil reductase, EC 1.1.1.193
   5-Amino-6-(5'-phosphoribosylamino)uracil + H+ + Nicotinamide adenine dinucleotide phosphate - reduced -> 5-Amino-6-(5'-phosphoribitylamino)uracil + Nicotinamide adenine dinucleotide phosphate  (cytosol)
   Genes: WP_015072965.1

93. Pyrimidine phosphatase, EC 3.1.3.-
   5-Amino-6-(5'-phosphoribitylamino)uracil + H2O -> 4-(1-D-Ribitylamino)-5-aminouracil + Phosphate  (cytosol)

94. GTP diphosphokinase, EC 2.7.6.5
   ATP + GTP -> AMP + Guanosine 3'-diphosphate 5'-triphosphate + H+  (cytosol)
   Genes: WP_041240763.1

95. Guanosine 3'-diphosphate 5'-triphosphate 3'-diphosphatase, EC 3.1.7.2
   Guanosine 3'-diphosphate 5'-triphosphate + H2O -> GTP + Diphosphate  (cytosol)
   Genes: WP_041240763.1

96. Hydroxymethylpyrimidine kinase (ATP), EC 2.7.1.49
   4-Amino-5-hydroxymethyl-2-methylpyrimidine + ATP -> 4-Amino-2-methyl-5-phosphomethylpyrimidine + ADP + H+  (cytosol)
   Genes: WP_015072333.1

97. Lipoyl(octanoyl) transferase
   H+ + Octanoyl-ACP (n-C8:0ACP) -> Acyl carrier protein + Octanoate (protein bound)  (cytosol)
   Genes: WP_015073920.1

98. Lipoate synthase
   [4Fe-4S] iron-sulfur cluster + 2 S-Adenosyl-L-methionine + H+ + Nicotinamide adenine dinucleotide + Octanoate (protein bound) -> [2Fe-2S] iron-sulfur cluster + 2 5'-Deoxyadenosine + 2 Fe2+ + Lipoate (protein bound) + 2 L-Methionine + Nicotinamide adenine dinucleotide - reduced  (cytosol)
   Genes: WP_007281906.1

99. Biotin synthase
   [2Fe-2S] iron-sulfur cluster + S-Adenosyl-L-methionine + Dethiobiotin -> [2Fe-1S] desulfurated iron-sulfur cluster + Biotin + 5'-Deoxyadenosine + H+ + L-Methionine  (cytosol)
   Genes: WP_015074792.1

100. ISC [2Fe-2S] regeneration
   [2Fe-1S] desulfurated iron-sulfur cluster + IscS with bound sulfur + IscU scaffold protein -> 4 H+ + IscS sulfur acceptor protein + IscU with bound [2Fe-2S] cluster  (cytosol)

101. ISC Cysteine desulfuration
   L-Cysteine + IscS sulfur acceptor protein -> L-Alanine + IscS with bound sulfur  (cytosol)
   Genes: WP_015073239.1 or WP_015073240.1

102. ISC [2Fe-2S] Transfer
   4 H+ + IscU with bound [2Fe-2S] cluster -> [2Fe-2S] iron-sulfur cluster + IscU scaffold protein  (cytosol)

103. SUF [2Fe-2S] regeneration
   [2Fe-1S] desulfurated iron-sulfur cluster + ATP + H2O + SufBCD scaffold complex + SufSE with bound sulfur -> ADP + 5 H+ + Phosphate + SufBCD with bound [2Fe-2S] cluster + SufSE sulfur acceptor complex  (cytosol)
   Genes: WP_007282125.1 and WP_007282126.1 and WP_007282841.1 and WP_015073879.1 and WP_016738229.1

104. SUF [2Fe-2S] Synthesis II
   ATP + Flavin adenine dinucleotide reduced + 2 Fe2+ + H2O + SufBCD with bound [2Fe-2S] cluster + 2 SufSE with bound sulfur -> ADP + Flavin adenine dinucleotide oxidized + 7 H+ + Phosphate + SufBCD with two bound [2Fe-2S] clusters + 2 SufSE sulfur acceptor complex  (cytosol)

105. SUF [4Fe-4S] Reduction
   Flavin adenine dinucleotide reduced + 2 H+ + SufBCD with two bound [2Fe-2S] clusters -> Flavin adenine dinucleotide oxidized + SufBCD with bound [4Fe-4S] cluster  (cytosol)
   Genes: WP_007282125.1 and WP_007282126.1 and WP_015073879.1

106. SUF [4Fe-4S] Transfer
   4 H+ + SufBCD with bound [4Fe-4S] cluster -> [4Fe-4S] iron-sulfur cluster + SufBCD scaffold complex  (cytosol)
   Genes: WP_007282125.1 and WP_007282126.1 and WP_015072204.1 and WP_015073879.1

107. SUF Cysteine desulfuration
   L-Cysteine + SufSE sulfur acceptor complex -> L-Alanine + SufSE with bound sulfur  (cytosol)
   Genes: WP_007282841.1 and WP_016738229.1

108. SUF [2Fe-2S] Transfer
   4 H+ + SufBCD with bound [2Fe-2S] cluster -> [2Fe-2S] iron-sulfur cluster + SufBCD scaffold complex  (cytosol)
   Genes: WP_007282125.1 and WP_007282126.1 and WP_015072204.1 and WP_015073879.1

109. 3-methyl-2-oxobutanoate hydroxymethyltransferase, EC 2.1.2.11
   3-Methyl-2-oxobutanoate + H2O + 5,10-Methylenetetrahydrofolate -> 2-Dehydropantoate + 5,6,7,8-Tetrahydrofolate  (cytosol)

110. 2-dehydropantoate 2-reductase, EC 1.1.1.169
   2-Dehydropantoate + H+ + Nicotinamide adenine dinucleotide phosphate - reduced -> Nicotinamide adenine dinucleotide phosphate + (R)-Pantoate  (cytosol)

111. NAD diphosphatase, EC 3.6.1.9
   H2O + Nicotinamide adenine dinucleotide -> AMP + 2 H+ + NMN  (cytosol)
   Genes: WP_015073803.1

112. Nicotinamide-nucleotide adenylyltransferase, EC 2.7.7.18
   ATP + H+ + NMN -> Nicotinamide adenine dinucleotide + Diphosphate  (cytosol)

113. NAD kinase, EC 2.7.1.23
   ATP + Nicotinamide adenine dinucleotide -> ADP + H+ + Nicotinamide adenine dinucleotide phosphate  (cytosol)
   Genes: WP_015073572.1

114. NAD nucleosidase, EC 3.5.1.-
   H2O + Nicotinamide adenine dinucleotide -> ADPribose + H+ + Nicotinamide  (cytosol)

115. Nicotinamidase, EC 3.5.1.19
   H2O + Nicotinamide -> Nicotinate + Ammonium  (cytosol)
   Genes: WP_015073802.1 or WP_016738503.1

116. NAD synthase (nh3), EC 6.3.1.5
   ATP + Deamino-NAD+ + Ammonium -> AMP + H+ + Nicotinamide adenine dinucleotide + Diphosphate  (cytosol)
   Genes: WP_015073725.1

117. Ribosylnicotinamide kinase, EC 2.7.1.22
   ATP + N Ribosylnicotinamide C11H15N2O5 -> ADP + H+ + NMN  (cytosol)
   Genes: WP_015074857.1

Genes: WP_007282404.1, WP_015074783.1, WP_015073043.1, WP_016738247.1, WP_015072367.1, WP_015072965.1, WP_015073916.1, WP_015074186.1, WP_015074792.1, WP_007283408.1, WP_015072432.1, WP_015072143.1, WP_015072411.1, WP_015072963.1, WP_015072775.1, WP_015072338.1, WP_007282269.1, WP_015073670.1, WP_007283514.1, WP_016738182.1, WP_015073613.1, WP_015073980.1, WP_015072283.1, WP_015073083.1, WP_016738552.1, WP_015072097.1, WP_016737687.1, WP_015074070.1, WP_015073278.1, WP_016737755.1, WP_016738644.1, WP_015073055.1, WP_007283108.1, WP_015072240.1, WP_016737815.1, WP_041240763.1, WP_007282521.1, WP_015072715.1, WP_015074126.1, WP_015072194.1, WP_015072448.1, WP_015072570.1, WP_015072178.1, WP_015072443.1, WP_015072627.1, WP_015072176.1, WP_015072160.1, WP_015072333.1, WP_015073239.1, WP_015073240.1, WP_015073920.1, WP_007281906.1, WP_007282057.1, WP_016738019.1, WP_015072347.1, WP_015073803.1, WP_015073572.1, WP_015073725.1, WP_015073802.1, WP_016738503.1, WP_015074185.1, WP_007283225.1, WP_015074826.1, WP_007281851.1, WP_015074137.1, WP_015072319.1, WP_007282108.1, WP_015074087.1, WP_015073965.1, WP_015072907.1, WP_015073045.1, WP_007283756.1, WP_015072962.1, WP_015072964.1, WP_015074857.1, WP_007282125.1, WP_007282126.1, WP_007282841.1, WP_015073879.1, WP_016738229.1, WP_015072204.1, WP_003618986.1, WP_016737766.1, WP_015073951.1, WP_015073977.1, WP_041240826.1, WP_015073950.1, WP_015072270.1, WP_015072905.1

Subsystem: Cofactor and Prosthetic Group Biosynthesis